Organism: Thermosynechococcus vestitus BP-1, genome GCF_000011345.1 (Cyanobacteriota); 4 of 9 orthologous groups of one pathway present.

- FolE, GTP cyclohydrolase I (COG0302; EC 3.5.4.16): TLL_RS06640 (WP_231833739.1, 224 aa)
- FolB, Dihydroneopterin aldolase (COG1539; EC 4.1.2.25): TLL_RS03795 (WP_231833822.1, 127 aa)
- FolP, Dihydropteroate synthase (COG0294; EC 2.5.1.15): TLL_RS01790 (WP_011056206.1, 124 aa), TLL_RS07725 (WP_011057362.1, 280 aa)
- FolC, Folylpolyglutamate synthase/Dihydrofolate synthase (COG0285; EC 6.3.2.12;EC 6.3.2.17): TLL_RS00950 (WP_011056045.1, 424 aa)
Not found in this genome: FolE2 (COG1469), NIF3 (COG0327), PhoA (COG1785), FolK (COG0801), FolA (COG0262)

Pathway or system: Folate biosynthesis.
